Ether lipid metabolism in Pandoraea fibrosis
Subsystem of 1891094.4 (emmamglass/ProbioticsAndWomensHealth), a genome-scale metabolic model of Pandoraea fibrosis. It holds 4 reactions and 3 genes.
The model file names no subsystems; reactions are grouped by the subsystem or pathway that their identifiers have in BiGG, VMH, KEGG or MetaCyc, so a group may be only a fragment of its pathway.
The model names genes by KEGG entries, such as dsu:Dsui_1846. These are probably homologs, not this organism's own genes.

1. Plasmanylcholine 2-acylhydrolase, EC 3.1.1.4
   1-Radyl-2-acyl-sn-glycero-3-phosphocholine + H2O <-> 1-Alkyl-sn-glycero-3-phosphocholine + Carboxylic acid + H+  (cytosol)
   Genes: dsu:Dsui_1846

2. Plasmenylethanolamine 2-acylhydrolase, EC 3.1.1.4
   Plasmenylethanolamine + H2O <-> 1-Alkenylglycerophosphoethanolamine + Carboxylic acid + H+  (cytosol)
   Genes: dsu:Dsui_1846

3. Plasmenylethanolamine ethanolamine phosphohydrolase, EC 3.1.4.3
   H2O + Plasmenylethanolamine <-> 1-Alkenyl-2-acylglycerol + H+ + Phosphoethanolamine  (cytosol)
   Genes: cpra:CPter91_2626

4. R07385, EC 3.1.4.4
   H2O + Plasmenylethanolamine <-> 2-Acyl-1-(1-alkenyl)-sn-glycero-3-phosphate + H+ + Aminoethanol  (cytosol)
   Genes: ppul:RO07_21795